mRNA surveillance pathway - Conger conger (European conger)
KEGG pathway ccog03015
Organism: Conger conger (European conger) (Eukaryotes > Animals > Fishes > other Teleostei)
Genes are placed on KEGG's reference pathway by orthology. The organism may not use every step.
Class: Genetic Information Processing > Translation

[Interactions and regulation (reference wiring, genes placed by orthology)]
- 133130671 [NCBP1] binds ncbp2 and 133126163 [UPF1].
- clp1 binds pcf11.
- The complex of fip1l1b/133132239 [FIP1L1] + cpsf3 + cpsf2 + cpsf1 + cpsf4/133114890 [CPSF4] binds the complex of wdr33 + wdr82 + ppp1cab group (ppp1cab, ppp1cb, 133114230 [PPP1C], 133123765 [PPP1C], 133128053 [PPP1C], 133133749 [PPP1C], 133140441 [PPP1C], 133141873 [PPP1C]) + ssu72.
- nxf1a binds nxt2.
- sympk binds the complex of cstf1 + cstf2.
- The complex of 133126163 [UPF1] + upf2 + upf3a/upf3b binds gspt1l/gspt1.
- gspt1l/gspt1 binds pabpc4 group (pabpc4, pabpc1l, 133111910 [PABPC], 133114120 [PABPC], 133124555 [PABPC], 133138005 [PABPC]).
- smg1 binds ppp2cab group (ppp2cab, ppp2cb, ppp2r1ba, ppp2r2d, ppp2r2aa, ppp2r3c, ppp2r3b, ppp2r3a, ppp2r5d, ppp2r5ca, ppp2r5eb, ppp2r5b, ppp2r5a, 133123905 [PPP2C], 133140239 [PPP2C], 133107738 [PPP2R1], 133117890 [PPP2R2], 133124187 [PPP2R2], 133130395 [PPP2R2], 133132571 [PPP2R2], 133135231 [PPP2R2], 133141647 [PPP2R2], 133126599 [PPP2R3], 133128123 [PPP2R5], 133128469 [PPP2R5]) and smg7.
- smg1 activates 133126163 [UPF1] by phosphorylation and binding.
- smg7 binds smg5 and 133126163 [UPF1].
- smg5 binds 133126163 [UPF1].
- ppp2cab group binds smg5 and smg6.
- smg6 binds 133126163 [UPF1].
- hbs1l binds pelo.

[Genes]
- rnmt (133137289): mRNA (guanine-N7-)-methyltransferase [K00565; EC 2.1.1.56]
- gspt1l (133114722): peptide chain release factor subunit 3 [K03267]
- gspt1 (133122596): peptide chain release factor subunit 3 [K03267]
- 133107738: serine/threonine-protein phosphatase 2A 65 kDa regulatory subunit A beta isoform [K03456]
- ppp2r1ba (133133759): (RefSeq) protein phosphatase 2, regulatory subunit A, beta a [K03456]
- ppp2r2d (133116233): (RefSeq) serine/threonine-protein phosphatase 2A 55 kDa regulatory subunit B delta isoform [K04354]
- 133117890: serine/threonine-protein phosphatase 2A 55 kDa regulatory subunit B delta isoform-like [K04354]
- 133124187: serine/threonine-protein phosphatase 2A 55 kDa regulatory subunit B beta isoform isoform X1 [K04354]
- 133130395: serine/threonine-protein phosphatase 2A 55 kDa regulatory subunit B gamma isoform-like isoform X1 [K04354]
- 133132571: serine/threonine-protein phosphatase 2A 55 kDa regulatory subunit B beta isoform-like isoform X1 [K04354]
- 133135231: serine/threonine-protein phosphatase 2A 55 kDa regulatory subunit B beta isoform isoform X1 [K04354]
- ppp2r2aa (133140325): (RefSeq) serine/threonine-protein phosphatase 2A 55 kDa regulatory subunit B alpha isoform [K04354]
- 133141647: serine/threonine-protein phosphatase 2A 55 kDa regulatory subunit B alpha isoform-like isoform X1 [K04354]
- 133123905: serine/threonine-protein phosphatase 2A catalytic subunit alpha isoform [K04382; EC 3.1.3.16]
- ppp2cab (133132823): (RefSeq) serine/threonine-protein phosphatase 2A catalytic subunit alpha isoform [K04382; EC 3.1.3.16]
- 133140239: serine/threonine-protein phosphatase 2A catalytic subunit beta isoform-like [K04382; EC 3.1.3.16]
- ppp2cb (133141690): (RefSeq) serine/threonine-protein phosphatase 2A catalytic subunit beta isoform [K04382; EC 3.1.3.16]
- sympk (133132775): symplekin [K06100]
- 133114230: serine/threonine-protein phosphatase alpha-2 isoform-like [K06269; EC 3.1.3.16]
- ppp1cab (133121555): (RefSeq) protein phosphatase 1, catalytic subunit, alpha isozyme b [K06269; EC 3.1.3.16]
- 133123765: serine/threonine-protein phosphatase PP1-beta catalytic subunit [K06269; EC 3.1.3.16]
- 133128053: serine/threonine-protein phosphatase PP1-beta catalytic subunit-like [K06269; EC 3.1.3.16]
- ppp1cb (133128074): (RefSeq) serine/threonine-protein phosphatase PP1-beta catalytic subunit [K06269; EC 3.1.3.16]
- 133133749: serine/threonine-protein phosphatase PP1-beta catalytic subunit-like [K06269; EC 3.1.3.16]
- 133140441: serine/threonine-protein phosphatase PP1-gamma catalytic subunit A-like [K06269; EC 3.1.3.16]
- 133141873: serine/threonine-protein phosphatase PP1-gamma catalytic subunit A [K06269; EC 3.1.3.16]
- pelo (133121553): protein pelota [K06965]
- smg1 (133116165): (RefSeq) serine/threonine-protein kinase SMG1 isoform X1 [K08873; EC 2.7.11.1]
- smg6 (133132642): protein SMG6 [K11124; EC 3.1.-.-]
- smg5 (133106632): protein SMG5 [K11125]
- ppp2r3c (133110362): (RefSeq) serine/threonine-protein phosphatase 2A regulatory subunit B'' subunit gamma isoform X1 [K11583]
- ppp2r3b (133117058): (RefSeq) serine/threonine-protein phosphatase 2A regulatory subunit B'' subunit beta isoform X1 [K11583]
- 133126599: serine/threonine-protein phosphatase 2A regulatory subunit B'' subunit alpha-like [K11583]
- ppp2r3a (133128519): (RefSeq) serine/threonine-protein phosphatase 2A regulatory subunit B'' subunit alpha isoform X1 [K11583]
- ppp2r5d (133118030): (RefSeq) serine/threonine-protein phosphatase 2A 56 kDa regulatory subunit delta isoform [K11584]
- ppp2r5ca (133123419): (RefSeq) serine/threonine-protein phosphatase 2A 56 kDa regulatory subunit gamma isoform isoform X1 [K11584]
- ppp2r5eb (133123626): (RefSeq) protein phosphatase 2, regulatory subunit B', epsilon isoform X1 [K11584]
- ppp2r5b (133124730): (RefSeq) serine/threonine-protein phosphatase 2A 56 kDa regulatory subunit beta isoform [K11584]
- 133128123: serine/threonine-protein phosphatase 2A 56 kDa regulatory subunit gamma isoform-like isoform X1 [K11584]
- ppp2r5a (133128319): (RefSeq) LOW QUALITY PROTEIN: serine/threonine-protein phosphatase 2A 56 kDa regulatory subunit alpha isoform [K11584]
- 133128469: serine/threonine-protein phosphatase 2A 56 kDa regulatory subunit epsilon isoform-like isoform X1 [K11584]
- ddx39b (133136768): (RefSeq) LOW QUALITY PROTEIN: DEAD (Asp-Glu-Ala-Asp) box polypeptide 39B [K12812; EC 5.6.2.7]
- acin1a (133136181): (RefSeq) apoptotic chromatin condensation inducer in the nucleus isoform X1 [K12875]
- rbm8a (133136011): (RefSeq) RNA-binding protein 8A isoform X1 [K12876]
- 133137014: RNA-binding protein 8A isoform X1 [K12876]
- magoh (133127256): (RefSeq) protein mago nashi homolog [K12877]
- 133114572: THO complex subunit 4-like [K12881]
- 133122227: THO complex subunit 4-like [K12881]
- 133130671: nuclear cap-binding protein subunit 1 isoform X1 [K12882]
- ncbp2 (133129358): (RefSeq) nuclear cap-binding protein subunit 2 [K12883]
- eif4a3 (133121473): (RefSeq) eukaryotic initiation factor 4A-III [K13025; EC 5.6.2.7]
- 133108199: TATA-binding protein-associated factor 2N-like [K13098]
- 133129825: pinin-like [K13114]
- pnn (133142483): (RefSeq) pinin [K13114]
- 133111910: polyadenylate-binding protein 1-like [K13126]
- 133114120: polyadenylate-binding protein 1-like [K13126]
- 133124555: polyadenylate-binding protein 1A-like [K13126]
- pabpc4 (133135808): (RefSeq) polyadenylate-binding protein 4 [K13126]
- 133138005: polyadenylate-binding protein 1A isoform X1 [K13126]
- pabpc1l (133138814): (RefSeq) polyadenylate-binding protein 1-like isoform X1 [K13126]
- 133132380: LOW QUALITY PROTEIN: serine/arginine repetitive matrix protein 1-like [K13171]
- rngtt (133129798): mRNA-capping enzyme [K13917; EC 2.7.7.50, 3.6.1.74]
- nxf1a (133123814): nuclear RNA export factor [K14284]
- nxt2 (133123276): NTF2-related export protein 1/2 [K14285]
- pym1 (133139373): partner of Y14 and mago [K14294]
- casc3 (133119060): protein CASC3 [K14323]
- sap18 (133116357): (RefSeq) histone deacetylase complex subunit SAP18 [K14324]
- 133124499: histone deacetylase complex subunit SAP18 [K14324]
- 133114601: RNA-binding protein with serine-rich domain 1 [K14325]
- 133126163: regulator of nonsense transcripts 1 isoform X1 [K14326; EC 5.6.2.5, 5.6.2.3]
- upf2 (133134672): regulator of nonsense transcripts 2 [K14327]
- upf3a (133116807): regulator of nonsense transcripts 3 [K14328]
- upf3b (133124052): regulator of nonsense transcripts 3 [K14328]
- papolg (133118492): poly(A) polymerase [K14376; EC 2.7.7.19]
- papola (133123313): poly(A) polymerase [K14376; EC 2.7.7.19]
- pabpn1 (133126872): polyadenylate-binding protein 2 [K14396]
- pabpn1l (133130466): polyadenylate-binding protein 2 [K14396]
- 133137793: polyadenylate-binding protein 2 [K14396]
- nudt21 (133131055): cleavage and polyadenylation specificity factor subunit 5 [K14397]
- clp1 (133135100): polyribonucleotide 5'-hydroxyl-kinase [K14399; EC 2.7.1.78]
- pcf11 (133132297): pre-mRNA cleavage complex 2 protein Pcf11 [K14400]
- cpsf1 (133136710): cleavage and polyadenylation specificity factor subunit 1 [K14401]
- cpsf2 (133128666): cleavage and polyadenylation specificity factor subunit 2 [K14402]
- cpsf3 (133128685): cleavage and polyadenylation specificity factor subunit 3 [K14403; EC 3.1.27.-]
- 133114890: cleavage and polyadenylation specificity factor subunit 4 [K14404]
- cpsf4 (133121666): cleavage and polyadenylation specificity factor subunit 4 [K14404]
- fip1l1b (133130925): pre-mRNA 3'-end-processing factor FIP1 [K14405]
- 133132239: pre-mRNA 3'-end-processing factor FIP1 [K14405]
- cstf1 (133110024): cleavage stimulation factor subunit 1 [K14406]
- cstf2 (133123206): cleavage stimulation factor subunit 2 [K14407]
- smg7 (133128554): protein SMG7 [K14409]
- hbs1l (133128122): elongation factor 1 alpha-like protein [K14416]
- wdr82 (133138602): (RefSeq) WD repeat-containing protein 82 [K14962]
- wdr33 (133128016): polyadenylation factor subunit 2 [K15542]
- ssu72 (133109833): RNA polymerase II subunit A C-terminal domain phosphatase SSU72 [K15544; EC 3.1.3.16]
- 133109882: ATP-dependent RNA helicase DDX19A-like [K18655; EC 5.6.2.7]
- 133138651: ATP-dependent RNA helicase DDX19B [K18655; EC 5.6.2.7]
- gle1 (133140700): nucleoporin GLE1 [K18723]
- tardbpa (133138416): TAR DNA-binding protein 43 [K23600]
